TRNA-queuosine biosynthesis in Paraburkholderia megapolitana

Class: tRNA modification. Proteins placed by automatic annotation (unreviewed entries).

Member: preQ1 synthase (EC 1.7.1.13). Genes: queF (SAMN05192543_10370, A0A1I3I5G4)
  7-aminomethyl-7-carbaguanine + 2 NADP(+) = 7-cyano-7-carbaguanine + 2 NADPH + 3 H(+) [RHEA:13409]
Member: tRNA-guanosine(34) preQ1 transglycosylase (EC 2.4.2.29). Genes: tgt (SAMN05192543_102395, A0A1I3G9H0)
  7-aminomethyl-7-carbaguanine + guanosine(34) in tRNA = 7-aminomethyl-7-carbaguanosine(34) in tRNA + guanine [RHEA:24104]
Member: S-adenosylmethionine:tRNA ribosyltransferase-isomerase (EC 2.4.99.17). Genes: queA (SAMN05192543_102396, A0A1I3G9D7)
  7-aminomethyl-7-carbaguanosine(34) in tRNA + S-adenosyl-L-methionine = epoxyqueuosine(34) in tRNA + adenine + L-methionine + 2 H(+) [RHEA:32155]
Member: epoxyqueuosine reductase (EC 1.17.99.6). Genes: queG (SAMN05192543_103257, A0A1I3II56)
  epoxyqueuosine(34) in tRNA + AH2 = queuosine(34) in tRNA + A + H2O [RHEA:32159]
